phaeogem Chordaria linearis: stachyose degradation
Organism: Chordaria linearis
6 reactions and 21 genes.

- UTP + α-D-glucopyranose 1-phosphate + H+ <-> UDP-α-D-glucose + diphosphate in the cytosol. UTP:glucose-1-phosphate uridylyltransferase, encoded by (C_linearis_contig55_12481_1) or (C_linearis_contig16_3631_1) or (C_linearis_contig11_1223_1) or (C_linearis_contig60_13318_1) or (C_linearis_contig15_3418_1) or (C_linearis_contig82_16032_1) or (C_linearis_contig27_6886_1).
- UDP-α-D-glucose <-> UDP-α-D-galactose in the cytosol. UDPglucose 4-epimerase, encoded by (C_linearis_contig58_12762_1) or (C_linearis_contig60_13319_1) or (C_linearis_contig150_3423_1).
- H+ + α-D-galactose 1-phosphate + UTP <-> UDP-α-D-galactose + diphosphate in the cytosol. UTP-monosaccharide-1-phosphate uridylyltransferase, encoded by (C_linearis_contig15_3418_1) or (C_linearis_contig16_3631_1) or (C_linearis_contig60_13318_1) or (C_linearis_contig55_12481_1) or (C_linearis_contig27_6886_1) or (C_linearis_contig82_16032_1).
- stachyose + H2O -> raffinose + α-D-galactopyranose in the cytosol. alpha-galactosidase, encoded by (C_linearis_contig61_13441_1) or (C_linearis_contig113_1568_1) or (C_linearis_contig61_13441_1 and C_linearis_contig113_1568_1).
- α-D-galactopyranose + ATP <-> H+ + α-D-galactose 1-phosphate + ADP in the cytosol. ATP:D-galactose 1-phosphotransferase, encoded by (C_linearis_contig7_14502_1) or (C_linearis_contig1_220_1) or (C_linearis_contig51_11938_1) or (C_linearis_contig84_16112_1) or (C_linearis_contig48_11308_1) or (C_linearis_contig27_6886_1) or (C_linearis_contig7_14502_1 and C_linearis_contig1_227_1 and C_linearis_contig1_228_1) or (C_linearis_contig1_227_1 and C_linearis_contig1_228_1) or (C_linearis_contig84_16111_1) or (C_linearis_contig1_229_1 and C_linearis_contig1_220_1).
- raffinose + H2O -> α-D-galactopyranose + sucrose in the cytosol. raffinose alpha-galactosidase, encoded by (C_linearis_contig61_13441_1) or (C_linearis_contig113_1568_1) or (C_linearis_contig61_13441_1 and C_linearis_contig113_1568_1).

Genes: C_linearis_contig7_14502_1, C_linearis_contig1_220_1, C_linearis_contig51_11938_1, C_linearis_contig84_16112_1, C_linearis_contig48_11308_1, C_linearis_contig27_6886_1, C_linearis_contig1_227_1, C_linearis_contig1_228_1, C_linearis_contig84_16111_1, C_linearis_contig1_229_1, C_linearis_contig55_12481_1, C_linearis_contig16_3631_1, C_linearis_contig11_1223_1, C_linearis_contig60_13318_1, C_linearis_contig15_3418_1, C_linearis_contig82_16032_1, C_linearis_contig61_13441_1, C_linearis_contig113_1568_1, C_linearis_contig58_12762_1, C_linearis_contig60_13319_1, C_linearis_contig150_3423_1